Minicystis-rosea (paromita98/RECONSTRUCTION-OF-GENOME-SCALE-METABOLIC-MODEL): noradrenaline and adrenaline degradation
Organism: Minicystis rosea
69 reactions and 12 genes.

reaction | equation | compartment | EC | gene rule | PMID
2,5-dioxopentanoate:NADP+ 5-oxidoreductase | H2O + NADP + 2,5-Dioxopentanoate <=> 2 H+ + 2-Oxoglutarate + NADPH | cytosol | 1.2.1.3, 1.1.1.70 | NZ_CP016211_1_13020387_13018873 or NZ_CP016211_1_14442815_14441388 or NZ_CP016211_1_15517313_15515907 or NZ_CP016211_1_2847230_2848525 or NZ_CP016211_1_6107594_6108952 or NZ_CP016211_1_6728941_6727532 | -
Ethanol:NAD+ oxidoreductase | NAD + Ethanol <=> H+ + NADH + Acetaldehyde | cytosol | 1.1.1.1 | NZ_CP016211_1_3667514_3666414 | -
Acetaldehyde:NAD+ oxidoreductase | H2O + NAD + Acetaldehyde => 2 H+ + NADH + Acetate | cytosol | 1.2.1.3, 1.1.1.70 | NZ_CP016211_1_13020387_13018873 or NZ_CP016211_1_15517313_15515907 or NZ_CP016211_1_2847230_2848525 or NZ_CP016211_1_6107594_6108952 or NZ_CP016211_1_6728941_6727532 | -
S-Adenosyl-L-methionine:catechol O-methyltransferase | S-Adenosyl-L-methionine + Catechol <=> H+ + S-Adenosyl-homocysteine + Guaiacol | cytosol | 2.1.1.6 | - | -
S-Adenosyl-L-methionine:phenylethanolamine N-methyltransferase | S-Adenosyl-L-methionine + Arterenol <=> H+ + S-Adenosyl-homocysteine + L-Adrenaline | cytosol | 2.1.1.28 | - | -
S-Adenosyl-L-methionine:catechol O-methyltransferase | S-Adenosyl-L-methionine + Arterenol <=> H+ + S-Adenosyl-homocysteine + L-Normetanephrine | cytosol | 2.1.1.6 | - | -
S-Adenosyl-L-methionine:catechol O-methyltransferase | S-Adenosyl-L-methionine + L-Adrenaline <=> H+ + S-Adenosyl-homocysteine + L-Metanephrine | cytosol | 2.1.1.6 | - | -
S-Adenosyl-L-methionine:catechol O-methyltransferase | S-Adenosyl-L-methionine + Homoprotocatechuate <=> H+ + S-Adenosyl-homocysteine + Homovanillate | cytosol | 2.1.1.6 | - | -
S-Adenosyl-L-methionine:phenylethanolamine N-methyltransferase | S-Adenosyl-L-methionine + Phenylethanolamine <=> H+ + S-Adenosyl-homocysteine + N-Methylphenylethanolamine | cytosol | 2.1.1.28 | - | -
S-Adenosyl-L-methionine:catechol O-methyltransferase | S-Adenosyl-L-methionine + Dopamine <=> H+ + S-Adenosyl-homocysteine + 3-Methoxytyramine | cytosol | 2.1.1.6 | - | -
S-adenosyl-L-methionine:2-Hydroxyestrone O-methyltransferase | S-Adenosyl-L-methionine + 2-Hydroxyestrone <=> H+ + S-Adenosyl-homocysteine + 2-Methoxyestrone | cytosol | 2.1.1.6 | - | -
rxn03260 | S-Adenosyl-L-methionine + 2-OH-Estradiol <=> H+ + S-Adenosyl-homocysteine + 2-Methoxyestradiol-17beta | cytosol | 2.1.1.6 | - | -
S-Adenosyl-L-methionine:catechol O-methyltransferase | S-Adenosyl-L-methionine + 3,4-Dihydroxyphenylethyleneglycol <=> H+ + S-Adenosyl-homocysteine + 3-Methoxy-4-hydroxyphenylethyleneglycol | cytosol | 2.1.1.6 | - | -
S-Adenosyl-L-methionine:catechol O-methyltransferase | S-Adenosyl-L-methionine + Dihydroxymandelic acid <=> H+ + S-Adenosyl-homocysteine + Vanillylmandelic acid | cytosol | 2.1.1.6 | - | -
3-Methoxy-4-hydroxyphenylglycolaldehyde:NAD+ oxidoreductase | H2O + NAD + 3-Methoxy-4-hydroxyphenylglycolaldehyde <=> 2 H+ + NADH + Vanillylmandelic acid | cytosol | 1.2.1.3, 1.1.1.70 | NZ_CP016211_1_13020387_13018873 or NZ_CP016211_1_15517313_15515907 or NZ_CP016211_1_2847230_2848525 or NZ_CP016211_1_6107594_6108952 or NZ_CP016211_1_6728941_6727532 | -
3-Methoxytyramine:oxygen oxidoreductase (deaminating) (copper-containing) | H2O + O2 + 3-Methoxytyramine => H2O2 + NH3 + 3-Methoxy-4-hydroxyphenylacetaldehyde | cytosol | 1.4.3.4, 1.4.3.9 | NZ_CP016211_1_7279936_7278818 | -
L-Metanephrine:oxygen oxidoreductase (deaminating) (flavin-containing) | H2O + O2 + L-Metanephrine => H2O2 + Methanamine + 3-Methoxy-4-hydroxyphenylglycolaldehyde | cytosol | 1.4.3.4, 1.4.3.9 | NZ_CP016211_1_7279936_7278818 | -
L-Normetanephrine:oxygen oxidoreductase (deaminating) (copper-containing) | H2O + O2 + L-Normetanephrine => H2O2 + NH3 + 3-Methoxy-4-hydroxyphenylglycolaldehyde | cytosol | 1.4.3.4, 1.4.3.9 | NZ_CP016211_1_7279936_7278818 | -
4-[(1R)-1-Hydroxy-2-(methylamino)ethyl]-1,2-benzenediol:oxygen oxidoreductase(deaminating)(flavin-containing) | H2O + O2 + L-Adrenaline => H2O2 + Methanamine + 3,4-Dihydroxymandelaldehyde | cytosol | 1.4.3.4, 1.4.3.9 | NZ_CP016211_1_7279936_7278818 | -
3,4-Dihydroxyphenylethyleneglycol:NAD+ oxidoreductase | NAD + 3,4-Dihydroxyphenylethyleneglycol <=> H+ + NADH + 3,4-Dihydroxymandelaldehyde | cytosol | 1.1.1.1 | NZ_CP016211_1_3667514_3666414 | -
3,4-Dihydroxymandelaldehyde:NAD+ oxidoreductase | H2O + NAD + 3,4-Dihydroxymandelaldehyde <=> 2 H+ + NADH + Dihydroxymandelic acid | cytosol | 1.2.1.3, 1.1.1.70 | NZ_CP016211_1_13020387_13018873 or NZ_CP016211_1_15517313_15515907 or NZ_CP016211_1_2847230_2848525 or NZ_CP016211_1_6107594_6108952 or NZ_CP016211_1_6728941_6727532 | -
3-aminopropanal:NAD+ oxidoreductase | 2 H+ + NADH + beta-Alanine <=> H2O + NAD + 3-Aminopropanal | cytosol | 1.2.1.3, 1.1.1.70 | NZ_CP016211_1_13020387_13018873 or NZ_CP016211_1_14442815_14441388 or NZ_CP016211_1_15517313_15515907 or NZ_CP016211_1_2847230_2848525 or NZ_CP016211_1_6107594_6108952 or NZ_CP016211_1_6728941_6727532 | -
Glycerol:NAD+ oxidoreductase | NAD + Glycerol <=> H+ + NADH + D-Glyceraldehyde | cytosol | 1.1.1.21, 1.1.1.139 | NZ_CP016211_1_14617709_14618524 or NZ_CP016211_1_3667514_3666414 | -
D-Glyceraldehyde:NAD+ oxidoreductase | H2O + NAD + D-Glyceraldehyde => 2 H+ + NADH + Glycerate | cytosol | 1.2.1.3, 1.1.1.70 | NZ_CP016211_1_13020387_13018873 or NZ_CP016211_1_15517313_15515907 or NZ_CP016211_1_2847230_2848525 or NZ_CP016211_1_6107594_6108952 or NZ_CP016211_1_6728941_6727532 | -
4-Aminobutyraldehyde:NAD+ oxidoreductase | H2O + NADP + 4-Aminobutanal => 2 H+ + NADPH + GABA | cytosol | 1.2.1.3, 1.1.1.70 | NZ_CP016211_1_13020387_13018873 or NZ_CP016211_1_15517313_15515907 or NZ_CP016211_1_2847230_2848525 or NZ_CP016211_1_6107594_6108952 or NZ_CP016211_1_6728941_6727532 | -
Retinol:NAD+ oxidoreductase | NAD + Retinol <=> H+ + NADH + Retinal | cytosol | 1.1.1.1 | NZ_CP016211_1_3667514_3666414 | -
Tryptamine:oxygen oxidoreductase(deaminating)(flavin-containing) | H2O + O2 + Tryptamine => H2O2 + NH3 + Indoleacetaldehyde | cytosol | 1.4.3.4, 1.4.3.9 | NZ_CP016211_1_7279936_7278818 | -
Indole-3-acetaldehyde:NAD+ oxidoreductase | H2O + NAD + Indoleacetaldehyde <=> 2 H+ + NADH + Indoleacetate | cytosol | 1.2.1.3, 1.1.1.70 | NZ_CP016211_1_13020387_13018873 or NZ_CP016211_1_15517313_15515907 or NZ_CP016211_1_2847230_2848525 or NZ_CP016211_1_6107594_6108952 or NZ_CP016211_1_6728941_6727532 | -
Propane-1,3-diol:NAD+ 1-oxidoreductase | H+ + NADH + Propanal <=> NAD + Optal | cytosol | 1.1.1.1 | NZ_CP016211_1_3667514_3666414 | -
Tyramine:oxygen oxidoreductase(deaminating)(flavin-containing) | H2O + O2 + Tyramine => H2O2 + NH3 + 4-Hydroxyphenylacetaldehyde | cytosol | 1.4.3.4, 1.4.3.9 | NZ_CP016211_1_7279936_7278818 | -
4-Hydroxyphenylethanol:NAD+ oxidoreductase | NAD + Tyrosol <=> H+ + NADH + 4-Hydroxyphenylacetaldehyde | cytosol | 1.1.1.90 | NZ_CP016211_1_3667514_3666414 | -
Aminoacetone:oxygen oxidoreductase(deaminating)(flavin-containing) | H2O + O2 + Aminoacetone => H2O2 + NH3 + 2-Oxopropanal | cytosol | 1.4.3.4, 1.4.3.9 | NZ_CP016211_1_7279936_7278818 | -
4-[(1R)-2-Amino-1-hydroxyethyl]-1,2-benzenediol:oxygen oxidoreductase(deaminating)(flavin-containing) | H2O + O2 + Arterenol => H2O2 + NH3 + 3,4-Dihydroxymandelaldehyde | cytosol | 1.4.3.4, 1.4.3.9 | NZ_CP016211_1_7279936_7278818 | -
4-aminobutanal:NAD+ 1-oxidoreductase | H2O + NAD + 4-Aminobutanal => 2 H+ + NADH + GABA | cytosol | 1.2.1.3, 1.1.1.70 | NZ_CP016211_1_13020387_13018873 or NZ_CP016211_1_14442815_14441388 or NZ_CP016211_1_15517313_15515907 or NZ_CP016211_1_2847230_2848525 or NZ_CP016211_1_6107594_6108952 or NZ_CP016211_1_6728941_6727532 | -
Phenylethylalcohol:NAD+ oxidoreductase | NAD + 2-phenylethanol <=> H+ + NADH + alpha-Tolualdehyde | cytosol | 1.1.1.90 | NZ_CP016211_1_3667514_3666414 | -
Phenethylamine:oxygen oxidoreductase (deaminating) | H2O + O2 + Phenethylamine => H2O2 + NH3 + alpha-Tolualdehyde | cytosol | 1.4.3.4, 1.4.3.9 | NZ_CP016211_1_7279936_7278818 | -
5-Hydroxytryptamine:oxygen oxidoreductase(deaminating)(flavin-containing) | H2O + O2 + Serotonin => H2O2 + NH3 + 5-Hydroxyindoleacetaldehyde | cytosol | 1.4.3.4, 1.4.3.9 | NZ_CP016211_1_7279936_7278818 | -
5-Hydroxyindoleacetaldehyde:NAD+ oxidoreductase | H2O + NAD + 5-Hydroxyindoleacetaldehyde <=> 2 H+ + NADH + 5-Hydroxyindoleacetate | cytosol | 1.2.1.3, 1.1.1.70 | NZ_CP016211_1_13020387_13018873 or NZ_CP016211_1_15517313_15515907 or NZ_CP016211_1_2847230_2848525 or NZ_CP016211_1_6107594_6108952 or NZ_CP016211_1_6728941_6727532 | -
2-Propyn-1-al:NAD+ oxidoreductase | H2O + NAD + 2-Propyn-1-al <=> 2 H+ + NADH + Propynoate | cytosol | 1.2.1.3, 1.1.1.70 | NZ_CP016211_1_13020387_13018873 or NZ_CP016211_1_15517313_15515907 or NZ_CP016211_1_2847230_2848525 or NZ_CP016211_1_6107594_6108952 or NZ_CP016211_1_6728941_6727532 | -
D-Glucuronolactone:NAD+ oxidoreductase | 2 H2O + NAD + Glucurone => 3 H+ + NADH + D-Glucarate | cytosol | 1.2.1.3, 1.1.1.70 | NZ_CP016211_1_13020387_13018873 or NZ_CP016211_1_15517313_15515907 or NZ_CP016211_1_2847230_2848525 or NZ_CP016211_1_6107594_6108952 or NZ_CP016211_1_6728941_6727532 | -
4-Trimethylammoniobutanal:NAD+ 1-oxidoreductase | H2O + NAD + 4-Trimethylammoniobutanal <=> 2 H+ + NADH + gamma-butyrobetaine | cytosol | 1.2.1.3, 1.1.1.70 | NZ_CP016211_1_13020387_13018873 or NZ_CP016211_1_14442815_14441388 or NZ_CP016211_1_15517310_15515874 or NZ_CP016211_1_2847230_2848525 or NZ_CP016211_1_3995196_3993784 or NZ_CP016211_1_6107579_6108919 or NZ_CP016211_1_6728941_6727532 | -
(S)-Methylmalonate semialdehyde:NAD+ oxidoreductase | H2O + NAD + 3-Oxo-2-methylpropanoate <=> 2 H+ + NADH + Methylmalonate | cytosol | 1.2.1.3, 1.1.1.70 | NZ_CP016211_1_13020387_13018873 or NZ_CP016211_1_15517313_15515907 or NZ_CP016211_1_2847230_2848525 or NZ_CP016211_1_6107594_6108952 or NZ_CP016211_1_6728941_6727532 | -
N-Acetylputrescine:oxygen oxidoreductase(deaminating)(flavin-containing) | H2O + O2 + N-Acetylputrescine => H2O2 + NH3 + N4-Acetylaminobutanal | cytosol | 1.4.3.4, 1.4.3.9 | NZ_CP016211_1_7279936_7278818 | -
N4-Acetylaminobutanal:NAD+ oxidoreductase | H2O + NAD + N4-Acetylaminobutanal <=> 2 H+ + NADH + 4-Acetamidobutanoate | cytosol | 1.2.1.3, 1.1.1.70 | NZ_CP016211_1_13020387_13018873 or NZ_CP016211_1_15517313_15515907 or NZ_CP016211_1_2847230_2848525 or NZ_CP016211_1_6107594_6108952 or NZ_CP016211_1_6728941_6727532 | -
Imidazole acetaldehyde:NAD+ oxidoreductase | H2O + NAD + Imidazole acetaldehyde <=> 2 H+ + NADH + 4-Imidazoleacetate | cytosol | 1.2.1.3, 1.1.1.70 | NZ_CP016211_1_13020387_13018873 or NZ_CP016211_1_15517313_15515907 or NZ_CP016211_1_2847230_2848525 or NZ_CP016211_1_6107594_6108952 or NZ_CP016211_1_6728941_6727532 | -
4-(2-Aminoethyl)-1,2-benzenediol:oxygen oxidoreductase(deaminating)(flavin-containing) | H2O + O2 + Dopamine => H2O2 + NH3 + Protocatechuatealdehyde | cytosol | 1.4.3.4, 1.4.3.9 | NZ_CP016211_1_7279936_7278818 | -
3,4-Dihydroxyphenylacetaldehyde:NAD+ oxidoreductase | H2O + NAD + Protocatechuatealdehyde <=> 2 H+ + NADH + Homoprotocatechuate | cytosol | 1.2.1.3, 1.1.1.70 | NZ_CP016211_1_13020387_13018873 or NZ_CP016211_1_15517313_15515907 or NZ_CP016211_1_2847230_2848525 or NZ_CP016211_1_6107594_6108952 or NZ_CP016211_1_6728941_6727532 | -
N-Methylhistamine:oxygen oxidoreductase (deaminating) (copper-containing) | H2O + O2 + 3-Methylhistamine => H2O2 + NH3 + Methylimidazoleacetaldehyde | cytosol | 1.4.3.4, 1.4.3.9 | NZ_CP016211_1_7279936_7278818 | -
rxn03282 | NAD + 5beta-Cholestane-3alpha,7alpha,26-triol <=> H+ + NADH + 3alpha,7alpha-Dihydroxy-5beta-cholestan-26-al | cytosol | 1.1.1.1 | NZ_CP016211_1_3667514_3666414 | -
3alpha,7alpha-Dihydroxy-5beta-cholestan-26-al:NAD+ oxidoreductase | H2O + NAD + 3alpha,7alpha-Dihydroxy-5beta-cholestan-26-al <=> 2 H+ + NADH + 3alpha,7alpha-Dihydroxy-5beta-cholestanate | cytosol | 1.2.1.3, 1.1.1.70 | NZ_CP016211_1_13020387_13018873 or NZ_CP016211_1_15517313_15515907 or NZ_CP016211_1_2847230_2848525 or NZ_CP016211_1_6107594_6108952 or NZ_CP016211_1_6728941_6727532 | -
3-Hydroxykynurenamine:oxygen oxidoreductase(deaminating)(flavin-containing) | O2 + 3-Hydroxykynurenamine => H2O2 + NH3 + Quinoline-4,8-diol | cytosol | 1.4.3.4, 1.4.3.9 | NZ_CP016211_1_7279936_7278818 | -
5-Hydroxykynurenamine:oxygen oxidoreductase(deaminating)(flavin-containing) | O2 + 5-Hydroxykynurenamine => H2O2 + NH3 + Quinoline-4,6-diol | cytosol | 1.4.3.4, 1.4.3.9 | NZ_CP016211_1_7279936_7278818 | -
Chloroacetaldehyde:NAD+ oxidoreductase | H2O + NAD + 2-Chloroethanal <=> 2 H+ + NADH + Chloroacetic acid | cytosol | 1.2.1.3, 1.1.1.70 | NZ_CP016211_1_13020387_13018873 or NZ_CP016211_1_15517313_15515907 or NZ_CP016211_1_2847230_2848525 or NZ_CP016211_1_6107594_6108952 or NZ_CP016211_1_6728941_6727532 | -
3-Methylbutanol:NAD(P) oxidoreductase | NAD + Isoamyl alcohol <=> H+ + NADH + 3-Methylbutanal | cytosol | 1.1.1.1 | NZ_CP016211_1_3667514_3666414 | -
Aldehyde:NAD+ oxidoreductase | H2O + NAD + Perillaldehyde <=> 2 H+ + NADH + Perillic acid | cytosol | 1.2.1.3, 1.1.1.70 | NZ_CP016211_1_13020387_13018873 or NZ_CP016211_1_15517313_15515907 or NZ_CP016211_1_2847230_2848525 or NZ_CP016211_1_6107594_6108952 or NZ_CP016211_1_6728941_6727532 | -
1-hydroxymethylnaphthalene:NAD+ oxidoreductase | NAD + 1-Naphthalenemethanol <=> H+ + NADH + 1-Naphthaldehyde | cytosol | 1.1.1.1 | NZ_CP016211_1_3667514_3666414 | -
(2-naphthyl)methanol:NAD+ oxidoreductase | NAD + (2-Naphthyl)methanol <=> H+ + NADH + 2-Naphthaldehyde | cytosol | 1.1.1.1 | NZ_CP016211_1_3667514_3666414 | -
Trichloroethanol:NAD+ oxidoreductase | H+ + NADH + Chloral hydrate => H2O + NAD + Trichloroethanol | cytosol | 1.1.1.1 | NZ_CP016211_1_3667514_3666414 | -
1-octanal dehydrogenase (NAD+) | H2O + NAD + octanal <=> 2 H+ + NADH + octanoate | cytosol | 1.2.1.3, 1.1.1.70 | NZ_CP016211_1_13020387_13018873 or NZ_CP016211_1_15517313_15515907 or NZ_CP016211_1_2847230_2848525 or NZ_CP016211_1_6107594_6108952 or NZ_CP016211_1_6728941_6727532 | -
fatty aldehyde dehydrogenase | H2O + NAD + 1-Octanal <=> 2 H+ + NADH + octanoate | cytosol | 1.2.1.3, 1.1.1.70 | NZ_CP016211_1_13020387_13018873 or NZ_CP016211_1_15517313_15515907 or NZ_CP016211_1_2847230_2848525 or NZ_CP016211_1_6107594_6108952 or NZ_CP016211_1_6728941_6727532 | -
alcophosphamide:NAD+ oxidoreductase | H+ + NADH + Aldophosphamide <=> NAD + Alcophosphamide | cytosol | 1.1.1.1 | NZ_CP016211_1_3667514_3666414 | -
2-phenyl-1,3-propanediol monocarbamate:NAD+ oxidoreductase | NAD + 2-Phenyl-1,3-propanediol monocarbamate <=> H+ + NADH + 3-Carbamoyl-2-phenylpropionaldehyde | cytosol | 1.1.1.1 | NZ_CP016211_1_3667514_3666414 | -
4-hydroxy-5-phenyltetrahydro-1,3-oxazin-2-one:NAD+ oxidoreductase | NAD + 4-Hydroxy-5-phenyltetrahydro-1,3-oxazin-2-one <=> H+ + NADH + 5-Phenyl-1,3-oxazinane-2,4-dione | cytosol | 1.1.1.1 | NZ_CP016211_1_3667514_3666414 | -
didemethylcitalopram:oxygen oxidoreductase(deaminating)(flavin-containing) | H2O + O2 + Didemethylcitalopram => H2O2 + NH3 + Citalopram aldehyde | cytosol | 1.4.3.4, 1.4.3.9 | NZ_CP016211_1_7279936_7278818 | -
Citalopram:oxygen oxidoreductase(deaminating)(flavin-containing) | H2O + O2 + Citalopram => H2O2 + Citalopram aldehyde + (CH3)2NH | cytosol | 1.4.3.4, 1.4.3.9 | NZ_CP016211_1_7279936_7278818 | -
Demethylcitalopram:oxygen oxidoreductase(deaminating)(flavin-containing) | H2O + O2 + Demethylcitalopram => H2O2 + Methanamine + Citalopram aldehyde | cytosol | 1.4.3.4, 1.4.3.9 | NZ_CP016211_1_7279936_7278818 | -
trans-3-Chloro-2-propene-1-ol:NAD+ oxidoreductase | NAD + trans-3-Chloro-2-propene-1-ol <=> H+ + NADH + 3-Chloroallyl aldehyde | cytosol | 1.1.1.1 | NZ_CP016211_1_3667514_3666414 | -
cis-3-Chloro-2-propene-1-ol:NAD+ oxidoreductase | NAD + cis-3-Chloro-2-propene-1-ol <=> H+ + NADH + cis-3-Chloroallyl aldehyde | cytosol | 1.1.1.1 | NZ_CP016211_1_3667514_3666414 | -
3-Butyn-1-al:NAD+ oxidoreductase | H2O + NAD + 3-Butyn-1-al <=> 2 H+ + NADH + 3-Butynoate | cytosol | 1.2.1.3, 1.1.1.70 | NZ_CP016211_1_13020387_13018873 or NZ_CP016211_1_15517313_15515907 or NZ_CP016211_1_2847230_2848525 or NZ_CP016211_1_6107594_6108952 or NZ_CP016211_1_6728941_6727532 | -